A KEGG organism pathway
Organism: Mycolicibacterium gadium (Prokaryotes > Bacteria > Actinomycetota > Mycolicibacterium)
Genes are placed on KEGG's reference pathway by orthology. The organism may not use every step.

Genes:
  wecA (MGAD_55380): decaprenyl-phosphate N-acetylglucosaminephosphotransferase [K02851; EC 2.7.8.33, 2.7.8.35]

Name of this pathway: O-Antigen repeat unit biosynthesis - Mycolicibacterium gadium
KEGG pathway mgad00542
Class: Metabolism > Glycan biosynthesis and metabolism

O-antigen is a repetitive glycan polymer synthesized as the most variable part in the lipopolysaccharide (LPS) biosynthesis (map00541). Structural diversity of O-antigen repeat units results from genetic diversity as summarized here for completely sequenced Escherichia coli genomes, many of which are for pathogenic strains.
